Target: Ehmt1
Organism: Mus musculus (translated from human by orthology)
Evidence: text mining, prediction, high-throughput screens or automatic expansion of pathway diagrams; not curated as such by hand
Identifier: Q5DW34
Protein name: Histone-lysine N-methyltransferase EHMT1

Text-mined or predicted regulation:
1. Ar (Androgen receptor) regulates transcription of Ehmt1 [HTRIdb, ReMap, DoRothEA confidence D; PMID 20610535]
2. Nfkb1 (Nuclear factor NF-kappa-B p105 subunit) induces transcription of Ehmt1 [ExTRI; PMID 22801426]
3. Tp53 (Cellular tumor antigen p53) induces transcription of Ehmt1 [ExTRI; PMID 20588255]
4. Transcription factors without a cited paper, each regulates transcription of Ehmt1: Arnt, Ascl1, Atf2, Bach1, Bach2, Batf, Bcl11a, Bcl6, Bhlhe40, Cbx2, Clock, Creb1, Crem, E2f6, Ebf1, Erg, Fli1, Foxp1, Gabpa, Gtf2b, Hmgn3, Hsf1, Irf4, Kdm5b, Klf5, Klf9, Mafb, Maff, Mafk, Max, Mbd2, Mef2a, Mnt, Myc, Myod1, Ncoa3, Nfatc1, Nfe2, Pax5, Pdx1, Pgr, Pou5f1, Rbpj, Rela, Runx1, Runx3, Setdb1, Snai2, Sp1, Spib, Srebf2, Stat5a, Tbx21, Terf2, Tp63, Yy1, Zeb1, Zhx2, Zkscan1, Znf143, Znf263 [ReMap, DoRothEA confidence D]; Cebpa, Ets1, Foxa1, Gata3, Hnf4a, Stat1 [PAZAR, DoRothEA confidence D]; Ctcf, Egr1, Spi1 [PAZAR, ReMap, DoRothEA confidence B]; Foxo1, Nr2f1 [HOCOMOCO, ReMap, DoRothEA confidence C]; Hif1a, Nr2c2 [JASPAR, ReMap, DoRothEA confidence C]; Nr3c1 [ENCODE-proximal, ReMap, DoRothEA confidence D]; Nrf1 [ENCODE-proximal, HOCOMOCO, JASPAR, ReMap, DoRothEA confidence C]; Tcf3 [ARACNe-GTEx, ReMap, DoRothEA confidence C]; Tfap2c [ENCODE-proximal, PAZAR, ReMap, DoRothEA confidence B]